Pyridoxine 5'-phosphate biosynthesis in Myroides indicus

Class: Cofactor biosynthesis. Proteins placed by automatic annotation (unreviewed entries).

Sub-pathway: pyridoxine 5'-phosphate from D-erythrose 4-phosphate
Step 3 of 5: phosphoserine transaminase (EC 2.6.1.52). Genes: serC (C8P70_1104, A0A4R7EYK7)
  4-(phosphooxy)-L-threonine + 2-oxoglutarate = (R)-3-hydroxy-2-oxo-4-phosphooxybutanoate + L-glutamate [RHEA:16573]
  O-phospho-L-serine + 2-oxoglutarate = 3-phosphooxypyruvate + L-glutamate [RHEA:14329]
Step 5 of 5: pyridoxine 5'-phosphate synthase (EC 2.6.99.2). Genes: pdxJ (C8P70_10817, A0A4R7EYC8)
  3-amino-2-oxopropyl phosphate + 1-deoxy-D-xylulose 5-phosphate = pyridoxine 5'-phosphate + phosphate + 2 H2O + H(+) [RHEA:15265]
